L-alanine degradation via dehydrogenase pathway in Streptomyces rubrolavendulae

Class: Amino-acid degradation. Proteins placed by automatic annotation (unreviewed entries).

Sub-pathway: NH(3) and pyruvate from L-alanine
Step 1 of 1: alanine dehydrogenase (EC 1.4.1.1). Genes: ald (A4G23_01000, A0A1D8FYF0)
  L-alanine + NAD(+) + H2O = pyruvate + NH4(+) + NADH + H(+) [RHEA:18405]
